Reactions with no subsystem in Paeniclostridium sordellii R32668
Subsystem of AGORA2 Paeniclostridium sordellii R32668, a genome-scale metabolic model of Paeniclostridium sordellii R32668, version 2.01. It holds 1 reaction.

- 0.0030965 10-Formyltetrahydrofolate + 0.0030965 2-Demethylmenaquinone 8 + 0.0030965 5-Methyltetrahydrofolate + 0.0030965 acyl carrier protein + 0.025011 Peptidoglycan polymer (n subunits) + 0.0030965 Adenosylcobalamin + 0.42793 L-alanine + 0.0030965 S-Adenosyl-L-methionine + 0.2467 L-arginine + 0.20083 L-asparagine + 0.20083 L-aspartate + 40.1102 ATP + 0.0030965 calcium(2+) + 0.0030965 Chloride + 0.010648 cardiolipin (tetraoctadecanoyl, n-C18:0) + 0.010648 cardiolipin (14-methyl-hexadecanoyl, anteiso-C17) + 0.010648 cardiolipin (15-methyl-hexadecanoyl, iso-C17) + 0.0030965 Coenzyme A + 0.0030965 Co2+ + 0.084104 CTP + 0.0030965 Cu2+ + 0.076147 L-cysteine + 0.0233 dATP + 0.008749 dCTP + 0.008749 dGTP + DNA replication + 0.0233 dTTP + 0.0030965 Flavin adenine dinucleotide oxidized + 0.0030965 Fe2+ + 0.0030965 Fe3+ + 0.21909 L-glutamine + 0.21909 L-glutamate + 0.50987 Glycine + 0.001806 glycerol teichoic acid (n=45), linked, unsubstituted + 0.001806 glycerol teichoic acid (n=45), linked, D-ala substituted + 0.001806 glycerol teichoic acid (n=45), linked, glucose substituted + 0.0030965 Reduced glutathione + 0.13541 GTP + 35.5403 Water + 0.079264 L-histidine + 0.2418 L-isoleucine + 0.0030965 potassium + 0.37539 L-leucine + 0.28544 L-lysine + 0.1278 L-methionine + 0.0030965 magnesium + 0.0030965 Mn2+ + 0.0030965 Menaquinone 8 + 0.0030965 Nicotinamide adenine dinucleotide + 0.0030965 Nicotinamide adenine dinucleotide phosphate + 0.010648 phosphatidylethanolamine (dioctadecanoyl, n-C18:0) + 0.010648 Phosphatidylethanolamine (14-methyl-hexadecanoyl, anteiso-C17) + 0.010648 Phosphatidylethanolamine (15-methyl-hexadecanoyl, iso-C17) + 0.010648 Phosphatidylglycerol (dioctadecanoyl, n-C18:0) + 0.010648 Phosphatidylglycerol (14-methyl-hexadecanoyl, anteiso-C17) + 0.010648 Phosphatidylglycerol (15-methyl-hexadecanoyl, iso-C17) + 0.15452 L-phenylalanine + 0.0030965 Protoheme + 0.18435 L-proline + Protein biosynthesis + 0.0030965 Putrescine + 0.0030965 Pyridoxal 5-phosphate + 0.0030965 Ubiquinone-8 + 0.0030965 Riboflavin + RNA transcription + 0.17946 L-serine + 0.0030965 Siroheme + 0.0030965 sulfate + 0.0030965 Spermidine + 0.001885 minor teichoic acid (acetylgalactosamine glucose phosphate, n=30) + 0.0030965 5,6,7,8-Tetrahydrofolate + 0.0030965 Thiamine diphosphate + 0.21107 L-threonine + 0.047202 L-tryptophan + 0.12068 L-tyrosine + 0.025011 Undecaprenyl diphosphate + 0.090832 UTP + 0.35223 L-valine + 0.0030965 Zinc -> 0.025011 Peptidoglycan polymer (n-1 subunits) + 40 ADP + 0.0030965 apoprotein + Produced biomass + 0.0030965 Cobinamide + 0.0030965 5,6-Dimethylbenzimidazole + 40 proton + 39.9969 hydrogenphosphate + 0.48462 Diphosphate in the cytoplasm. bio1, no gene assigned.